Protein homeostasis > proteolysis > serine-type peptidase activities > mitochondrion Clp-type protease complex > proteolytic component ClpP2
Punica granatum, MapMan bin assignment (PLAZA 5.0)

Identifier: 19.4.2.8.1
Parent bin: Protein homeostasis > proteolysis > serine-type peptidase activities > mitochondrion Clp-type protease complex

Genes assigned to this bin (1):
- PGR004G1395
